One subsystem of 2487071.3 (emmamglass/ProbioticsAndWomensHealth), a genome-scale metabolic model of Epilithonimonas vandammei: 7 reactions and 2 genes.
The model file names no subsystems; reactions are grouped by the subsystem or pathway that their identifiers have in BiGG, VMH, KEGG or MetaCyc, so a group may be only a fragment of its pathway.
The model names genes by KEGG entries, such as cil:EG358_14030. These are probably homologs, not this organism's own genes.

- 2-Oxo acid + L-Methionine <-> 4-methylthio 2-oxobutyrate + L-Amino acid in the cytosol. L-methionine:2-oxo-acid aminotransferase (EC 2.6.1.-, 2.6.1.88), encoded by cil:EG358_14030.
- 2-(2'-Methylthio)ethylmalate <-> 3-(2'-Methylthio)ethylmalate in the cytosol. 2-(2'-methylthio)ethylmalate hydroxymutase (EC 5.4.4.-), encoded by cnr:EB819_05690.
- 2-(7'-Methylthio)heptylmalate <-> 3-(7'-Methylthio)heptylmalate in the cytosol. 2-(3'-methylthio)heptylmalate hydroxymutase (EC 5.4.4.-), encoded by cnr:EB819_05690.
- 2-(4'-Methylthio)butylmalate <-> 3-(4'-Methylthio)butylmalate in the cytosol. 2-(3'-methylthio)butylmalate hydroxymutase (EC 5.4.4.-), encoded by cnr:EB819_05690.
- 2-(5'-Methylthio)pentylmalate <-> 3-(5'-Methylthio)pentylmalate in the cytosol. 2-(3'-methylthio)pentylmalate hydroxymutase (EC 5.4.4.-), encoded by cnr:EB819_05690.
- 2-(6'-Methylthio)hexylmalate <-> 3-(6'-Methylthio)hexylmalate in the cytosol. 2-(3'-methylthio)hexylmalate hydroxymutase (EC 5.4.4.-), encoded by cnr:EB819_05690.
- 2-(3'-Methylthio)propylmalate <-> 3-(3'-Methylthio)propylmalate in the cytosol. 2-(3'-methylthio)propylmalate hydroxymutase (EC 5.4.4.-), encoded by cnr:EB819_05690.

Genes: cil:EG358_14030, cnr:EB819_05690

Subsystem: Glucosinolate biosynthesis